Cytochrome c-mediated apoptotic response

Organism: Bos taurus
Source: Reactome R-BTA-111461

Inferred computationally, by protein orthology, from the curated human pathway; names of forms and residue numbers follow that pathway's proteins.

Part of: Apoptotic factor-mediated response
Contains the pathways:
- Formation of apoptosome (followed by: Activation of caspases through apoptosome-mediated cleavage)
- Activation of caspases through apoptosome-mediated cleavage

PMID: 11711427, 15184073

Genes (sub-pathways included) (11): A0A3Q1LN50, APAF1, APIP, CASP3, CASP7, CASP9, CYCS, DIABLO, MAPK1, MAPK3, XIAP